MapMan bin: Protein homeostasis > autophagy > phagophore expansion > ATG8-phosphatidylethanolamine conjugation system
Species: Durio zibethinus
Database: MapMan bin assignment (PLAZA 5.0)
Identifier: 19.3.3.4
Parent bin: Protein homeostasis > autophagy > phagophore expansion
Child terms with annotated genes: Protein homeostasis > autophagy > phagophore expansion > ATG8-phosphatidylethanolamine conjugation system > ubiquitin-fold protein (ATG8) (10); Protein homeostasis > autophagy > phagophore expansion > ATG8-phosphatidylethanolamine conjugation system > ATG8-maturation peptidase (ATG4) (2); Protein homeostasis > autophagy > phagophore expansion > ATG8-phosphatidylethanolamine conjugation system > ATG8-conjugation E2 protein (ATG3) (2)

Protein homeostasis > autophagy > phagophore expansion > ATG8-phosphatidylethanolamine conjugation system > ubiquitin-fold protein (ATG8) (10):
Duzib068G0131, Duzib084G1290, Duzib133G1555, Duzib138G1085, Duzib138G1799, Duzib192G0656, Duzib205G0772, Duzib235G1302, Duzib248G1580, Duzib251G0749

Protein homeostasis > autophagy > phagophore expansion > ATG8-phosphatidylethanolamine conjugation system > ATG8-maturation peptidase (ATG4) (2):
- Duzib264G0158
- Duzib147G1378

Protein homeostasis > autophagy > phagophore expansion > ATG8-phosphatidylethanolamine conjugation system > ATG8-conjugation E2 protein (ATG3) (2):
Duzib138G0818 Duzib133G0969
